L-tryptophan degradation via kynurenine pathway in Massilia yuzhufengensis

Class: Amino-acid degradation. Proteins placed by automatic annotation (unreviewed entries).

Sub-pathway: L-kynurenine from L-tryptophan
Step 1 of 2: tryptophan 2,3-dioxygenase (EC 1.13.11.11). Genes: kynA (SAMN05216204_12588, A0A1I1SGX6)
  L-tryptophan + O2 = N-formyl-L-kynurenine [RHEA:24536]
